Organism: Vibrio parahaemolyticus RIMD 2210633 RIMD 2210633 sub RIMD 2210633, genome GCF_000196095.1 (Gammaproteobacteria); 9 of 11 orthologous groups of one pathway present.

- ThiC, 4-amino-2-methyl-5-hydroxymethylpyrimidine (HMP) synthase ThiC (COG0422; EC 4.1.99.17): VP_RS14985 (WP_005465061.1, 646 aa)
  5-amino-1-(5-phospho-beta-D-ribosyl)imidazole + S-adenosyl-L-methionine = 4-amino-2-methyl-5-(phosphooxymethyl)pyrimidine + CO + 5'-deoxyadenosine + formate + L-methionine + 3 H(+)
- ThiD, Hydroxymethylpyrimidine/phosphomethylpyrimidine kinase (COG0351; EC 2.7.1.49;EC 2.7.4.7): VP_RS15905 (WP_005459962.1, 285 aa)
  4-amino-5-hydroxymethyl-2-methylpyrimidine + ATP = 4-amino-2-methyl-5-(phosphooxymethyl)pyrimidine + ADP + H(+); 4-amino-2-methyl-5-(phosphooxymethyl)pyrimidine + ATP = 4-amino-2-methyl-5-(diphosphooxymethyl)pyrimidine + ADP
- ThiS, Sulfur carrier protein ThiS (COG2104): VP_RS14970 (WP_005465067.1, 67 aa)
- ThiE, Thiamine monophosphate synthase (COG0352; EC 2.5.1.3): VP_RS14980 (WP_005480955.1, 444 aa), VP_RS15875 (WP_005482839.1, 204 aa)
  (1) 2-[(2R,5Z)-2-carboxy-4-methylthiazol-5(2H)-ylidene]ethyl phosphate + 4-amino-2-methyl-5-(diphosphooxymethyl)pyrimidine + 2 H(+) = thiamine phosphate + CO2 + diphosphate. (2) 2-(2-carboxy-4-methylthiazol-5-yl)ethyl phosphate + 4-amino-2-methyl-5-(diphosphooxymethyl)pyrimidine + 2 H(+) = thiamine phosphate + CO2 + diphosphate. (3) 4-methyl-5-(2-phosphooxyethyl)-thiazole + 4-amino-2-methyl-5-(diphosphooxymethyl)pyrimidine + H(+) = thiamine phosphate + diphosphate
- ThiI, Adenylyl- and sulfurtransferase ThiI (COG0301; EC 2.8.1.4): VP_RS03315 (WP_005488737.1, 482 aa)
  [ThiI sulfur-carrier protein]-S-sulfanyl-L-cysteine + a uridine in tRNA + 2 reduced [2Fe-2S]-[ferredoxin] + ATP + H(+) = [ThiI sulfur-carrier protein]-L-cysteine + a 4-thiouridine in tRNA + 2 oxidized [2Fe-2S]-[ferredoxin] + AMP + diphosphate
- ThiG, Thiazole synthase ThiGH, ThiG subunit (COG2022; EC 2.8.1.10): VP_RS14965 (WP_005480959.1, 255 aa)
  [ThiS sulfur-carrier protein]-C-terminal-Gly-aminoethanethioate + 2-iminoacetate + 1-deoxy-D-xylulose 5-phosphate = [ThiS sulfur-carrier protein]-C-terminal Gly-Gly + 2-[(2R,5Z)-2-carboxy-4-methylthiazol-5(2H)-ylidene]ethyl phosphate + 2 H2O + H(+)
- ThiH, 2-iminoacetate synthase ThiH (COG1060; EC 4.1.99.19): VP_RS14960 (WP_005465071.1, 375 aa)
  L-tyrosine + S-adenosyl-L-methionine + NADPH = 2-iminoacetate + 4-methylphenol + 5'-deoxyadenosine + L-methionine + NADP(+)
- ThiL, Thiamine monophosphate kinase (COG0611; EC 2.7.4.16): VP_RS03280 (WP_005456036.1, 321 aa)
  thiamine phosphate + ATP = thiamine diphosphate + ADP
- ThiM, Hydroxyethylthiazole kinase (COG2145; EC 2.7.1.50): VP_RS15880 (WP_005482855.1, 263 aa)
  5-(2-hydroxyethyl)-4-methylthiazole + ATP = 4-methyl-5-(2-phosphooxyethyl)-thiazole + ADP + H(+)
Not found in this genome: ThiN (COG1564), ThiR (COG1992)

Pathway or system: Thiamine biosynthesis.
